# Nutrient uptake > phosphorus assimilation > phosphate uptake > phosphate transporter trafficking factor (PHF1)

Organism: Beta vulgaris
Source: MapMan bin assignment (PLAZA 5.0)

Genes assigned to this bin (2):
- EL10Ac1g00687
- EL10Ac8g19649

Identifier: 25.3.2.3
Parent bin: Nutrient uptake > phosphorus assimilation > phosphate uptake
